Cholesterol metabolism in Lachnospiraceae nov ERR1022342
Subsystem of AGORA2 Lachnospiraceae nov ERR1022342, a genome-scale metabolic model of Lachnospiraceae nov ERR1022342, version 2.01. It holds 4 reactions and 3 genes.
Reactions are grouped by the subsystem they have in other AGORA2 strains.

1. Dimethylallyltranstransferase (DMATT), EC 2.5.1.1
   Dimethylallyl diphosphate + Isopentenyl diphosphate → Geranyl diphosphate + Diphosphate  (cytoplasm)
   Genes: unknown genes and ERR1022342.contigs.RAST.CDS.2534

2. Geranyltranstransferase (GRTT), EC 2.5.1.10
   Geranyl diphosphate + Isopentenyl diphosphate → Farnesyl diphosphate + Diphosphate  (cytoplasm)
   Genes: ERR1022342.contigs.RAST.CDS.2534 and unknown genes

3. Farnesyltranstransferase (FRTT), EC 2.5.1.29
   Farnesyl diphosphate + Isopentenyl diphosphate → 2-trans,6-trans,10-trans-geranylgeranyl diphosphate(3-) + Diphosphate  (cytoplasm)
   Genes: ERR1022342.contigs.RAST.CDS.2939

4. Farnesyltranstransferase (Trans, Trans, Cis-Geranylgeranyl Diphosphate-Generating) (FT), EC 2.5.1.-
   Farnesyl diphosphate + Isopentenyl diphosphate → Diphosphate + trans,trans,cis-Geranylgeranyl diphosphate  (cytoplasm)
   Genes: ERR1022342.contigs.RAST.CDS.2090

Genes: ERR1022342.contigs.RAST.CDS.2534, ERR1022342.contigs.RAST.CDS.2939, ERR1022342.contigs.RAST.CDS.2090